Pathway: Glyoxylate and dicarboxylate metabolism - Devosia rhodophyticola
KEGG pathway drp00630
Organism: Devosia rhodophyticola (Prokaryotes > Bacteria > Alphaproteobacteria > Devosia)
Genes are placed on KEGG's reference pathway by orthology. The organism may not use every step.
Class: Metabolism > Carbohydrate metabolism

[Glyoxylate cycle (module M00012, complete in this genome)]
1) Acetyl-CoA + Oxaloacetate <=> Citrate. Citrate + CoA <=> Acetyl-CoA + H2O + Oxaloacetate (R00351, EC 2.3.3.1). Catalysed by citrate synthase: PSQ90_07190, gltA (PSQ90_16960).
2) Citrate <=> cis-Aconitate. Citrate <=> cis-Aconitate + H2O (R01325, EC 4.2.1.3). Catalysed by aconitate hydratase: acnA (PSQ90_08680).
3) cis-Aconitate <=> Isocitrate. Isocitrate <=> cis-Aconitate + H2O (R01900, EC 4.2.1.3). Catalysed by aconitate hydratase: acnA.
4) Isocitrate => Glyoxylate. Isocitrate <=> Succinate + Glyoxylate (R00479, EC 4.1.3.1). Catalysed by isocitrate/methylisocitrate lyase: aceA (PSQ90_05985).
5) Acetyl-CoA + Glyoxylate <=> (S)-Malate. (S)-Malate + CoA <=> Acetyl-CoA + H2O + Glyoxylate (R00472, EC 2.3.3.9). Catalysed by malate synthase: PSQ90_12165.
6) (S)-Malate <=> Oxaloacetate. (S)-Malate + NAD+ <=> Oxaloacetate + NADH + H+ (R00342, EC 1.1.1.37). Catalysed by malate dehydrogenase: mdh (PSQ90_08900).

[Propanoyl-CoA metabolism, propanoyl-CoA => succinyl-CoA (module M00741, partly present)]
1) Propanoyl-CoA => (S)-Methylmalonyl-CoA. ATP + Propanoyl-CoA + HCO3- <=> ADP + Orthophosphate + (S)-Methylmalonyl-CoA (R01859, EC 6.4.1.3). Catalysed by propionyl-CoA carboxylase alpha subunit: PSQ90_06220; propionyl-CoA carboxylase beta subunit: PSQ90_06230.
2) (S)-Methylmalonyl-CoA => (R)-Methylmalonyl-CoA. (R)-Methylmalonyl-CoA <=> (S)-Methylmalonyl-CoA (R02765, EC 5.1.99.1). Catalysed by methylmalonyl-CoA/ethylmalonyl-CoA epimerase: mce (PSQ90_06210).
3) (R)-Methylmalonyl-CoA => Succinyl-CoA. Reaction R00833. No gene is listed for this step.

[Further reactions]
* Acetyl-CoA => Acetoacetyl-CoA. 2 Acetyl-CoA <=> CoA + Acetoacetyl-CoA (R00238, EC 2.3.1.9). Catalysed by acetyl-CoA C-acetyltransferase: PSQ90_02040, PSQ90_06010, PSQ90_11200.
* (2S)-Ethylmalonyl-CoA <=> (2R)-Ethylmalonyl-CoA (R09979, EC 5.1.99.1). Catalysed by methylmalonyl-CoA/ethylmalonyl-CoA epimerase: mce.
* 2-Phosphoglycolate => Glycolate. 2-Phosphoglycolate + H2O <=> Glycolate + Orthophosphate (R01334, EC 3.1.3.18). Catalysed by phosphoglycolate phosphatase: PSQ90_00290.
* Hydrogen peroxide => Oxygen. 2 Hydrogen peroxide <=> Oxygen + 2 H2O (R00009, EC 1.11.1.6). Catalysed by catalase: PSQ90_13625.
* Glycine => L-Serine. 5,10-Methylenetetrahydrofolate + Glycine + H2O <=> Tetrahydrofolate + L-Serine (R00945, EC 2.1.2.1). Catalysed by glycine hydroxymethyltransferase: PSQ90_01115.
* Hydroxypyruvate => D-Glycerate. D-Glycerate + NAD+ <=> Hydroxypyruvate + NADH + H+ (R01388, EC 1.1.1.29, 1.1.1.81). Catalysed by glycerate dehydrogenase: PSQ90_10670; glyoxylate/hydroxypyruvate reductase: PSQ90_04755.
* Hydroxypyruvate => D-Glycerate. D-Glycerate + NADP+ <=> Hydroxypyruvate + NADPH + H+ (R01392, EC 1.1.1.79, 1.1.1.81). Catalysed by glyoxylate/hydroxypyruvate reductase: PSQ90_04755.
* Glycine => Ammonia. Glycine + Tetrahydrofolate + NAD+ <=> 5,10-Methylenetetrahydrofolate + Ammonia + CO2 + NADH + H+ (R01221, EC 1.4.1.27). Catalysed by glycine cleavage system P protein (glycine dehydrogenase) subunit 1: gcvPA (PSQ90_03520); glycine cleavage system P protein (glycine dehydrogenase) subunit 2: gcvPB (PSQ90_03515); dihydrolipoyl dehydrogenase: lpdA (PSQ90_08940), lpdA (PSQ90_16345); glycine cleavage system T protein (aminomethyltransferase): gcvT (PSQ90_03530); glycine cleavage system H protein: gcvH (PSQ90_03525).
* Glycolaldehyde <=> Glycolate. Glycolaldehyde + NAD+ + H2O <=> Glycolate + NADH + H+ (R01333, EC 1.2.1.21). Catalysed by lactaldehyde dehydrogenase / glycolaldehyde dehydrogenase: PSQ90_13050.
* Glycolate <=> Glyoxylate. Glycolate + NADP+ <=> Glyoxylate + NADPH + H+ (R00465, EC 1.1.1.79). Catalysed by glyoxylate/hydroxypyruvate reductase: PSQ90_04755.
* Glycolate <=> Glyoxylate. Glycolate + NAD+ <=> Glyoxylate + NADH + H+ (R00717, EC 1.1.1.29). Catalysed by glycerate dehydrogenase: PSQ90_10670.
* L-Glutamate => L-Glutamine. ATP + L-Glutamate + Ammonia <=> ADP + Orthophosphate + L-Glutamine (R00253, EC 6.3.1.2). Catalysed by glutamine synthetase: PSQ90_05455, glnA (PSQ90_15715).
* Hydroxypyruvate <=> 2-Hydroxy-3-oxopropanoate (R01394, EC 5.3.1.22). Catalysed by hydroxypyruvate isomerase: hyi (PSQ90_02130), PSQ90_08285.
* D-Glycerate => 2-Phospho-D-glycerate. D-Glycerate + ATP <=> 2-Phospho-D-glycerate + ADP (R08572, EC 2.7.1.165). Catalysed by glycerate 2-kinase: PSQ90_06150.
* Acetate => Acetyl-CoA. ATP + Acetate + CoA <=> AMP + Diphosphate + Acetyl-CoA (R00235, EC 6.2.1.1). Catalysed by acetyl-CoA synthetase: PSQ90_02050, acs (PSQ90_14010).
* 4-Hydroxy-2-oxoglutarate <=> Pyruvate + Glyoxylate (R00470, EC 4.1.3.42). Catalysed by 2-dehydro-3-deoxyphosphogluconate aldolase / (4S)-4-hydroxy-2-oxoglutarate aldolase: eda (PSQ90_11000).
* N-Formylderivatives => Formate. 10-Formyltetrahydrofolate + H2O <=> Formate + Tetrahydrofolate (R00944, EC 3.5.1.10). Catalysed by formyltetrahydrofolate deformylase: purU (PSQ90_10845).

[Compounds on the reference map, across all species]
Oxygen; CO2; Ammonia; Pyruvate; Acetyl-CoA; L-Glutamate; 2-Oxoglutarate; Hydrogen peroxide; Acetate; Oxaloacetate; Glycine; Succinate; Glyoxylate; Formate; L-Glutamine; L-Serine; Succinyl-CoA; Propanoyl-CoA; Glycerone phosphate; Butanoyl-CoA; (S)-Malate; Citrate; Glycolate; Hydroxypyruvate; 3-Phospho-D-glycerate; Oxalate; D-Glycerate; Glycolaldehyde; Isocitrate; Oxalyl-CoA; Acetoacetyl-CoA; cis-Aconitate; meso-Tartaric acid; 2-Phospho-D-glycerate; (S)-Methylmalonyl-CoA; Formyl-CoA; Crotonoyl-CoA; Pentanoyl-CoA; (R,R)-Tartaric acid; Dihydroxyfumarate; 2-Phosphoglycolate; 4-Hydroxy-2-oxoglutarate; 2-Hydroxy-3-oxopropanoate; D-Ribulose 1,5-bisphosphate; (R)-Methylmalonyl-CoA; Ethylene glycol; Mesaconate; 3-Ethylmalate; 3-Oxalomalate; 3-Propylmalate; Formyl phosphate; 2-Hydroxy-3-oxoadipate; 2-Hydroxy-3-oxosuccinate; trans-2,3-Epoxysuccinate; (R)-3-Hydroxybutanoyl-CoA; L-threo-3-Methylaspartate; L-Malyl-CoA; L-erythro-3-Methylmalyl-CoA; 2-Methylfumaryl-CoA; N-Formylderivatives; (2S)-Ethylmalonyl-CoA; (2S)-Methylsuccinyl-CoA; (2R)-Ethylmalonyl-CoA; D-Ribulose 1-phosphate

[Modules complete in this genome]
* Glyoxylate cycle (M00012)
* Glycine cleavage system (M00621)

[Related pathways]
* Glycolysis / Gluconeogenesis; Citrate cycle (TCA cycle); Pentose phosphate pathway; Ascorbate and aldarate metabolism; Fatty acid degradation; Purine metabolism; Alanine, aspartate and glutamate metabolism; Glycine, serine and threonine metabolism; Pyruvate metabolism; Carbon fixation by Calvin cycle; Vitamin B6 metabolism; Nitrogen metabolism
